Peptidyl-diphthamide biosynthesis in Oceanites oceanicus

Class: Protein modification. Proteins placed by automatic annotation (unreviewed entries).

Member: diphthine--ammonia ligase (EC 6.3.1.14). Genes: Dph6 (OCEOCE_R04399, A0A7K8U758)
  diphthine-[translation elongation factor 2] + NH4(+) + ATP = diphthamide-[translation elongation factor 2] + AMP + diphosphate + H(+) [RHEA:19753]
Member: 2-(3-amino-3-carboxypropyl)histidine synthase (EC 2.5.1.108). Genes: Dph1 (OCEOCE_R09873, A0A7K8UFW8)
  L-histidyl-[translation elongation factor 2] + S-adenosyl-L-methionine = 2-[(3S)-amino-3-carboxypropyl]-L-histidyl-[translation elongation factor 2] + S-methyl-5'-thioadenosine + H(+) [RHEA:36783]
Member: diphthine methyl ester synthase (EC 2.1.1.314). Genes: Dph5 (OCEOCE_R03851, A0A7K8U497)
  2-[(3S)-amino-3-carboxypropyl]-L-histidyl-[translation elongation factor 2] + 4 S-adenosyl-L-methionine = diphthine methyl ester-[translation elongation factor 2] + 4 S-adenosyl-L-homocysteine + 3 H(+) [RHEA:42652]
Other members. Genes: Dph2 (OCEOCE_R00374, A0A7K8TZL7)
